ecModel_batch_curated (Yeast-Species-GEMs, ec_Dekkera_bruxellensis_GEM): Butanoate metabolism
Organism: Brettanomyces bruxellensis
17 reactions and 10 genes.

1. 2-aceto-2-hydroxybutanoate synthase (arm) (arm_r_0016)
   2-oxobutanoate + H+ + pyruvate → pmet_r_0016  (mitochondrion)
   Genes: (A0A3F2XZB1_DEKBR and A0A3F2Y878_DEKBR) or A0A3F2Y878_DEKBR

2. 2-aceto-2-hydroxybutanoate synthase (No1) (r_0016No1)
   pmet_r_0016 [mitochondrion] + 2.2957e-06 prot_A0A3F2XZB1 [cytoplasm] + 2.2957e-06 prot_A0A3F2Y878 [cytoplasm] → (S)-2-acetyl-2-hydroxybutanoate [mitochondrion] + CO2 [mitochondrion]
   Genes: A0A3F2XZB1_DEKBR and A0A3F2Y878_DEKBR

3. 2-aceto-2-hydroxybutanoate synthase (No2) (r_0016No2)
   pmet_r_0016 [mitochondrion] + 2.2957e-06 prot_A0A3F2Y878 [cytoplasm] → (S)-2-acetyl-2-hydroxybutanoate [mitochondrion] + CO2 [mitochondrion]
   Genes: A0A3F2Y878_DEKBR

4. acetolactate synthase (arm) (arm_r_0097)
   H+ + 2 pyruvate → pmet_r_0097  (mitochondrion)
   Genes: (A0A3F2XZB1_DEKBR and A0A3F2Y878_DEKBR) or A0A3F2Y878_DEKBR

5. acetolactate synthase (No1) (r_0097No1)
   4.5914e-06 prot_A0A3F2XZB1 [cytoplasm] + 4.5914e-06 prot_A0A3F2Y878 [cytoplasm] + pmet_r_0097 [mitochondrion] → 2-acetyllactic acid [mitochondrion] + CO2 [mitochondrion]
   Genes: A0A3F2XZB1_DEKBR and A0A3F2Y878_DEKBR

6. acetolactate synthase (No2) (r_0097No2)
   4.5914e-06 prot_A0A3F2Y878 [cytoplasm] + pmet_r_0097 [mitochondrion] → 2-acetyllactic acid [mitochondrion] + CO2 [mitochondrion]
   Genes: A0A3F2Y878_DEKBR

7. (R,R)-butanediol dehydrogenase (r_0003), EC 1.1.1.4
   (R,R)-2,3-butanediol + NAD → (R)-acetoin + H+ + NADH  (cytoplasm)
   Genes: A0A3F2Y0H8_DEKBR or A0A3F2Y7G5_DEKBR

8. (R,R)-butanediol dehydrogenase (reversible) (r_0003_REV), EC 1.1.1.4
   (R)-acetoin + H+ + NADH → (R,R)-2,3-butanediol + NAD  (cytoplasm)
   Genes: A0A3F2Y0H8_DEKBR or A0A3F2Y7G5_DEKBR

9. 4-aminobutyrate transaminase (r_0068), EC 2.6.1.19
   2-oxoglutarate + gamma-aminobutyrate → L-glutamate + succinic semialdehyde  (cytoplasm)
   Genes: Dekkera_bruxellensis@Seq_1469 or A0A3F2XZP9_DEKBR

10. glutamate decarboxylase (No1) (r_0469No1)
   H+ + L-glutamate + 4.6874e-06 prot_A0A3F2Y8I8 → CO2 + gamma-aminobutyrate  (cytoplasm)
   Genes: A0A3F2Y8I8_DEKBR

11. succinate-semialdehyde dehydrogenase (NADP) (No1) (r_1023No1)
   H2O + NADP(+) + succinic semialdehyde + 1.2291e-05 prot_A0A3F2Y924 → 2 H+ + NADPH + succinate  (cytoplasm)
   Genes: A0A3F2Y924_DEKBR

12. acetyl-CoA C-acetyltransferase (r_0103), EC 2.3.1.9
   2 acetyl-CoA → acetoacetyl-CoA + CoA  (cytoplasm)
   Genes: A0A3F2Y8B3_DEKBR

13. hydroxymethylglutaryl CoA synthase (r_0559), EC 2.3.3.10
   acetoacetyl-CoA + acetyl-CoA + H2O → 3-hydroxy-3-methylglutaryl-CoA + CoA + H+  (cytoplasm)
   Genes: Dekkera_bruxellensis@Seq_1358

14. acetyl-CoA C-acetyltransferase (reversible) (r_0103_REV), EC 2.3.1.9
   acetoacetyl-CoA + CoA → 2 acetyl-CoA  (cytoplasm)
   Genes: A0A3F2Y8B3_DEKBR

15. acetyl-CoA C-acetyltransferase (r_0104), EC 2.3.1.9
   2 acetyl-CoA → acetoacetyl-CoA + CoA  (mitochondrion)
   Genes: A0A3F2Y8B3_DEKBR

16. hydroxymethylglutaryl CoA synthase (r_0560), EC 2.3.3.10
   acetoacetyl-CoA + acetyl-CoA + H2O → 3-hydroxy-3-methylglutaryl-CoA + CoA + H+  (mitochondrion)
   Genes: Dekkera_bruxellensis@Seq_1358

17. acetyl-CoA C-acetyltransferase (reversible) (r_0104_REV), EC 2.3.1.9
   acetoacetyl-CoA + CoA → 2 acetyl-CoA  (mitochondrion)
   Genes: A0A3F2Y8B3_DEKBR

Genes: A0A3F2Y0H8_DEKBR, A0A3F2Y7G5_DEKBR, Dekkera_bruxellensis@Seq_1469, A0A3F2XZP9_DEKBR, A0A3F2Y8B3_DEKBR, Dekkera_bruxellensis@Seq_1358, A0A3F2XZB1_DEKBR, A0A3F2Y878_DEKBR, A0A3F2Y8I8_DEKBR, A0A3F2Y924_DEKBR